Organism: Pannonibacter phragmitetus. Proteins placed by automatic annotation (unreviewed entries).

Member: preQ1 synthase (EC 1.7.1.13). Genes: queF (APZ00_06930, A0A0U3NAV1)
  7-aminomethyl-7-carbaguanine + 2 NADP(+) = 7-cyano-7-carbaguanine + 2 NADPH + 3 H(+) [RHEA:13409]
Member: tRNA-guanosine(34) preQ1 transglycosylase (EC 2.4.2.29). Genes: tgt (APZ00_18585, A0A0U3NBS9)
  7-aminomethyl-7-carbaguanine + guanosine(34) in tRNA = 7-aminomethyl-7-carbaguanosine(34) in tRNA + guanine [RHEA:24104]
Member: S-adenosylmethionine:tRNA ribosyltransferase-isomerase (EC 2.4.99.17). Genes: queA (APZ00_18590, A0A0U3PMU2)
  7-aminomethyl-7-carbaguanosine(34) in tRNA + S-adenosyl-L-methionine = epoxyqueuosine(34) in tRNA + adenine + L-methionine + 2 H(+) [RHEA:32155]
Member: epoxyqueuosine reductase (EC 1.17.99.6). Genes: queG (APZ00_05765, A0A0U3N1G2)
  epoxyqueuosine(34) in tRNA + AH2 = queuosine(34) in tRNA + A + H2O [RHEA:32159]

Pathway: tRNA-queuosine biosynthesis (trna modification) in Pannonibacter phragmitetus.
